Organism: Oryza sativa Kitaake
Source: MapMan bin assignment (PLAZA 5.0)

Genes assigned to this bin (1):
- OsKitaake03g022100

MapMan bin: Amino acid metabolism > biosynthesis > shikimate family > tryptophan > anthranilate phosphoribosyltransferase
Identifier: 4.1.5.3.2
Parent bin: Amino acid metabolism > biosynthesis > shikimate family > tryptophan
